Ribosome 50S subunit in Actinoplanes friuliensis DSM 7358

Genome GCF_000494755.1 (Actinomycetota); 33 of 33 orthologous groups present.

- RplA, Ribosomal protein L1 (COG0081): AFR_RS04490 (WP_023358142.1, 239 aa)
- RplB, Ribosomal protein L2 (COG0090): AFR_RS04575 (WP_023358174.1, 279 aa)
- RplC, Ribosomal protein L3 (COG0087): AFR_RS04560 (WP_041840602.1, 217 aa)
- RplD, Ribosomal protein L4 (COG0088): AFR_RS04565 (WP_023358170.1, 216 aa)
- RplE, Ribosomal protein L5 (COG0094): AFR_RS04620 (WP_023358189.1, 189 aa)
- RplF, Ribosomal protein L6P/L9E (COG0097): AFR_RS04635 (WP_023358196.1, 180 aa)
- RplI, Ribosomal protein L9 (COG0359): AFR_RS43045 (WP_023563148.1, 149 aa)
- RplJ, Ribosomal protein L10 (COG0244): AFR_RS04505 (WP_023358148.1, 181 aa)
- RplK, Ribosomal protein L11 (COG0080): AFR_RS10600 (WP_023360217.1, 140 aa)
- RplL, Ribosomal protein L7/L12 (COG0222): AFR_RS04510 (WP_023358152.1, 127 aa)
- RplM, Ribosomal protein L13 (COG0102): AFR_RS04840 (WP_023358272.1, 147 aa)
- RplN, Ribosomal protein L14 (COG0093): AFR_RS04610 (WP_023358185.1, 122 aa)
- RplO, Ribosomal protein L15 (COG0200): AFR_RS04655 (WP_023358203.1, 147 aa)
- RplP, Ribosomal protein L16/L10AE (COG0197): AFR_RS04595 (WP_023358180.1, 141 aa)
- RplQ, Ribosomal protein L17 (COG0203): AFR_RS04715 (WP_023358224.1, 194 aa)
- RplR, Ribosomal protein L18 (COG0256): AFR_RS04640 (WP_193786369.1, 127 aa)
- RplS, Ribosomal protein L19 (COG0335): AFR_RS36485 (WP_023561854.1, 119 aa)
- RplT, Ribosomal protein L20 (COG0292): AFR_RS30605 (WP_023560688.1, 130 aa)
- RplU, Ribosomal protein L21 (COG0261): AFR_RS07785 (WP_023359356.1, 104 aa)
- RplV, Ribosomal protein L22 (COG0091): AFR_RS04585 (WP_023358176.1, 153 aa)
- RplW, Ribosomal protein L23 (COG0089): AFR_RS04570 (WP_023358172.1, 100 aa)
- RplX, Ribosomal protein L24 (COG0198): AFR_RS04615 (WP_148307872.1, 106 aa)
- RplY, Ribosomal protein L25 (general stress protein Ctc) (COG1825): AFR_RS39900 (WP_023562530.1, 210 aa)
- RpmA, Ribosomal protein L27 (COG0211): AFR_RS07790 (WP_023359357.1, 85 aa)
- RpmB, Ribosomal protein L28 (COG0227): AFR_RS36765 (WP_023561910.1, 63 aa)
- RpmC, Ribosomal protein L29 (COG0255): AFR_RS04600 (WP_023358182.1, 78 aa)
- RpmD, Ribosomal protein L30/L7E (COG1841): AFR_RS04650 (WP_023358201.1, 60 aa)
- RpmE, Ribosomal protein L31 (COG0254): AFR_RS19150 (WP_023362446.1, 85 aa), AFR_RS37615 (WP_023562074.1, 74 aa)
- RpmF, Ribosomal protein L32 (COG0333): AFR_RS36710 (WP_023561899.1, 57 aa)
- RpmG, Ribosomal protein L33 (COG0267): AFR_RS04460 (WP_015618978.1, 55 aa)
- RpmH, Ribosomal protein L34 (COG0230): AFR_RS43225 (WP_023563184.1, 45 aa)
- RpmI, Ribosomal protein L35 (COG0291): AFR_RS30610 (WP_023560689.1, 64 aa)
- RpmJ, Ribosomal protein L36 (COG0257): AFR_RS04690 (WP_023358216.1, 37 aa), AFR_RS32970 (WP_015624451.1, 40 aa)
